Menaquinone biosynthesis in Nitrospira moscoviensis

Class: Quinol/quinone metabolism. Proteins placed by automatic annotation (unreviewed entries).

Sub-pathway: menaquinol from 1,4-dihydroxy-2-naphthoate
Step 2 of 2: demethylmenaquinone methyltransferase (EC 2.1.1.163). Genes: ubiE (NITMOv2_0500, A0A0K2G7J7)
  a 2-demethylmenaquinol + S-adenosyl-L-methionine = a menaquinol + S-adenosyl-L-homocysteine + H(+) [RHEA:42640]
